DTMP biosynthesis via salvage pathway in Hipposideros armiger

Class: Pyrimidine metabolism. Proteins placed by automatic annotation (unreviewed entries).

Sub-pathway: dTMP from thymine
Step 1 of 2: thymidine phosphorylase (EC 2.4.2.4); pyrimidine-nucleoside phosphorylase (EC 2.4.2.2). Genes: TYMP (A0A8B7TG96)
  thymidine + phosphate = 2-deoxy-alpha-D-ribose 1-phosphate + thymine [RHEA:16037]
